Organism: Sellimonas intestinalis VE303-03, genome GCF_023008365.1 (Clostridia); 2 of 4 orthologous groups of one pathway present.

- ProC, Pyrroline-5-carboxylate reductase (COG0345; EC 1.5.1.2): K5I26_RS05910 (WP_024733536.1, 264 aa)
- OCDMu, Ornithine cyclodeaminase (COG2423; EC 4.3.1.12): K5I26_RS01740 (WP_024731604.1, 328 aa)
Not found in this genome: ProB (COG0263), ProA (COG0014)

Pathway or system: Proline biosynthesis.
